Agmatine biosynthesis in Marinobacter orientalis

Class: Amine and polyamine biosynthesis. Proteins placed by automatic annotation (unreviewed entries).

Sub-pathway: agmatine from L-arginine
Step 1 of 1: arginine decarboxylase (EC 4.1.1.19). Genes: speA (HIU99_06610, A0A7Y0RBN5)
  L-arginine + H(+) = agmatine + CO2 [RHEA:17641]
